MapMan bin: RNA biosynthesis > RNA polymerase II-dependent transcription > transcription co-activation > SAGA complex > SPT recruitment module > component HAF/TAF1
Species: Ceratophyllum demersum
Database: MapMan bin assignment (PLAZA 5.0)
Identifier: 15.3.4.3.3.4
Parent bin: RNA biosynthesis > RNA polymerase II-dependent transcription > transcription co-activation > SAGA complex > SPT recruitment module

Genes assigned to this bin (2):
- CDE08G0555
- CDE08G1500
